SBML model, repository biomodels-net/path2models: RNA transport (part 1 of 2)

Organism: Homo sapiens
Annotated as: KEGG hsa03013, GO:0050658

Model of “RNA transport” in “Homo sapiens (human)”
RNA transport from the nucleus to the cytoplasm is fundamental for gene expression. The different RNA species that are produced in the nucleus are exported through the nuclear pore complexes (NPCs) via mobile export receptors. The majority of RNAs, such as tRNAs, rRNAs, and U snRNAs, are transported by specific export receptors, which belong to the karyopherin-beta family proteins. A feature of karyopherins is their regulation by the small GTPase Ran. However, general mRNA export is mechanistically different. Nuclear export of mRNAs is functionally coupled to different steps in gene expression processes, such as transcription, splicing, 3'-end formation and even translation.
Original Entry
KGML comment: “Creation date: Mar 2, 2011 11:51:02 +0900 (GMT+09:00)”
KGML version was: 0.71

Compartments: RNA transport (size 1)

Species
- XPOT: symbol qual_XPOT; KEGG hsa:11260; GeneID 11260; OMIM:603180; Ensembl ENSG00000184575; UniProt O43592 XPOT; UniProt A8KA19; hgnc HGNC:12826. Original Kegg Entry Description for “XPOT, XPO3”: exportin, tRNA (nuclear export receptor for tRNAs)
- RAN: symbol qual_RAN; KEGG hsa:5901; GeneID 5901; OMIM:601179; Ensembl ENSG00000132341; UniProt P62826 RAN; UniProt A8K3Z8 RAN; hgnc HGNC:9846. Original Kegg Entry Description for “RAN, ARA24, Gsp1, TC4”: RAN, member RAS oncogene family
- XPO1: symbol qual_XPO1; KEGG hsa:7514; GeneID 7514; OMIM:602559; Ensembl ENSG00000082898; UniProt O14980 XPO1; UniProt B3KWD0; hgnc HGNC:12825. Original Kegg Entry Description for “XPO1, CRM1, DKFZp686B1823, emb, exp1”: exportin 1 (CRM1 homolog, yeast)
- NCBP: symbol qual_NCBP; KEGG hsa:22916; KEGG hsa:4686; GeneID 22916; GeneID 4686; OMIM:605133; OMIM:600469; Ensembl ENSG00000114503; Ensembl ENSG00000136937. Original Kegg Entry Description for “NCBP2, CBC2, CBP20, NIP1”: nuclear cap binding protein subunit 2, 20kDa Description for “NCBP1, CBP80, MGC2087, NCBP, Sto1”: nuclear cap binding protein subunit 1, 80kDa
- PHAX: symbol qual_PHAX; KEGG hsa:51808; GeneID 51808; OMIM:604924; Ensembl ENSG00000164902; UniProt Q9H814 PHAX; hgnc HGNC:10241. Original Kegg Entry Description for “PHAX, FLJ13193, RNUXA”: phosphorylated adaptor for RNA export
- CLNS1A: symbol qual_CLNS1A; KEGG hsa:1207; GeneID 1207; OMIM:602158; Ensembl ENSG00000074201; UniProt P54105 CLNS1A; hgnc HGNC:2080. Original Kegg Entry Description for “CLNS1A, CLCI, CLNS1B, ICln”: chloride channel, nucleotide-sensitive, 1A
- Spliceosome: symbol qual_Spliceosome; KEGG hsa03040; GO:0005681. Original Kegg Entry Spliceosome - Homo sapiens (human)
- Ribosome: symbol qual_Ribosome; KEGG hsa03010. Original Kegg Entry Ribosome - Homo sapiens (human)
- GEMIN2: symbol qual_GEMIN2; KEGG hsa:8487; GeneID 8487; OMIM:602595; Ensembl ENSG00000092208; UniProt O14893 GEMIN2; hgnc HGNC:10884. Original Kegg Entry Description for “GEMIN2, SIP1, SIP1-delta”: gem (nuclear organelle) associated protein 2
- SMN: symbol qual_SMN; KEGG hsa:6606; KEGG hsa:6607; GeneID 6606; GeneID 6607; OMIM:600354; OMIM:601627; Ensembl ENSG00000172062; Ensembl ENSG00000205571. Original Kegg Entry Description for “SMN1, BCD541, SMA, SMA1, SMA2, SMA3, SMA4, SMA@, SMN, SMN2, SMNT, T-BCD541”: survival of motor neuron 1, telomeric Description for “SMN2, BCD541, C-BCD541, FLJ76644, MGC20996, MGC5208, SMN1, SMNC”: survival of motor neuron 2, centromeric
- DDX20: symbol qual_DDX20; KEGG hsa:11218; GeneID 11218; OMIM:606168; Ensembl ENSG00000064703; UniProt Q9UHI6 DDX20; UniProt Q9H4N4; hgnc HGNC:2743; EC 3.6.4.13. Original Kegg Entry Description for “DDX20, DKFZp434H052, DP103, GEMIN3”: DEAD (Asp-Glu-Ala-Asp) box polypeptide 20 (EC:3.6.4.13)
- GEMIN5: symbol qual_GEMIN5; KEGG hsa:25929; GeneID 25929; OMIM:607005; Ensembl ENSG00000082516; UniProt Q8TEQ6 GEMIN5; UniProt Q58EZ8; hgnc HGNC:20043. Original Kegg Entry Description for “GEMIN5, DKFZp586M1824, GEMIN-5, MGC142174”: gem (nuclear organelle) associated protein 5
- GEMIN4: symbol qual_GEMIN4; KEGG hsa:50628; GeneID 50628; OMIM:606969; Ensembl ENSG00000179409; UniProt P57678 GEMIN4; UniProt Q8WUM5; hgnc HGNC:15717. Original Kegg Entry Description for “GEMIN4, DKFZp434B131, DKFZp434D174, HC56, HCAP1, HHRF-1, p97”: gem (nuclear organelle) associated protein 4
- GEMIN7: symbol qual_GEMIN7; KEGG hsa:79760; GeneID 79760; OMIM:607419; Ensembl ENSG00000142252; UniProt Q9H840 GEMIN7; hgnc HGNC:20045. Original Kegg Entry Description for “GEMIN7, SIP3”: gem (nuclear organelle) associated protein 7
- GEMIN8: symbol qual_GEMIN8; KEGG hsa:54960; GeneID 54960; Ensembl ENSG00000046647; UniProt Q9NWZ8 GEMIN8; hgnc HGNC:26044. Original Kegg Entry Description for “GEMIN8, FAM51A1, FLJ20514, FLJ43072”: gem (nuclear organelle) associated protein 8
- STRAP: symbol qual_STRAP; KEGG hsa:11171; GeneID 11171; OMIM:605986; Ensembl ENSG00000023734; UniProt Q9Y3F4 STRAP; hgnc HGNC:30796. Original Kegg Entry Description for “STRAP, MAWD, PT-WD, UNRIP”: serine/threonine kinase receptor associated protein
- TGS1: symbol qual_TGS1; KEGG hsa:96764; GeneID 96764; OMIM:606461; Ensembl ENSG00000137574; UniProt Q96RS0 TGS1; hgnc HGNC:17843; EC 2.1.1.-. Original Kegg Entry Description for “TGS1, DKFZp762A163, FLJ22995, NCOA6IP, PIMT, PIPMT”: trimethylguanosine synthase 1
- GEMIN6: symbol qual_GEMIN6; KEGG hsa:79833; GeneID 79833; OMIM:607006; Ensembl ENSG00000152147; UniProt Q8WXD5 GEMIN6; hgnc HGNC:20044. Original Kegg Entry Description for “GEMIN6, FLJ23459”: gem (nuclear organelle) associated protein 6
- KPNB1: symbol qual_KPNB1; KEGG hsa:3837; GeneID 3837; OMIM:602738; Ensembl ENSG00000108424; UniProt Q14974 KPNB1; hgnc HGNC:6400. Original Kegg Entry Description for “KPNB1, IMB1, IPO1, IPOB, Impnb, MGC2155, MGC2156, MGC2157, NTF97”: karyopherin (importin) beta 1
- SNUPN: symbol qual_SNUPN; KEGG hsa:10073; GeneID 10073; OMIM:607902; Ensembl ENSG00000169371; UniProt O95149 SNUPN; hgnc HGNC:14245. Original Kegg Entry Description for “SNUPN, KPNBL, RNUT1, Snurportin1”: snurportin 1
- RBM8A: symbol qual_RBM8A; KEGG hsa:9939; GeneID 9939; OMIM:605313; Ensembl ENSG00000131795; UniProt Q9Y5S9 RBM8A; hgnc HGNC:9905. Original Kegg Entry Description for “RBM8A, BOV-1A, BOV-1B, BOV-1C, MDS014, RBM8, RBM8B, Y14, ZNRP, ZRNP1”: RNA binding motif protein 8A
- MAGOH: symbol qual_MAGOH; KEGG hsa:4116; KEGG hsa:55110; GeneID 4116; GeneID 55110; OMIM:602603; Ensembl ENSG00000162385; Ensembl ENSG00000111196; UniProt P61326 MAGOH. Original Kegg Entry Description for “MAGOH, MAGOH1, MAGOHA”: mago-nashi homolog, proliferation-associated (Drosophila) Description for “MAGOHB, FLJ10292, MGN2, mago, magoh”: mago-nashi homolog B (Drosophila)
- EIF4A3: symbol qual_EIF4A3; KEGG hsa:9775; GeneID 9775; OMIM:608546; Ensembl ENSG00000141543; UniProt P38919 EIF4A3; hgnc HGNC:18683; EC 3.6.4.13. Original Kegg Entry Description for “EIF4A3, DDX48, DKFZp686O16189, KIAA0111, MGC10862, NMP265, NUK34, eIF4AIII”: eukaryotic translation initiation factor 4A3 (EC:3.6.4.13)
- CASC3: symbol qual_CASC3; KEGG hsa:22794; GeneID 22794; OMIM:606504; Ensembl ENSG00000108349; UniProt O15234 CASC3; hgnc HGNC:17040. Original Kegg Entry Description for “CASC3, BTZ, MLN51”: cancer susceptibility candidate 3
- ACIN1: symbol qual_ACIN1; KEGG hsa:22985; GeneID 22985; OMIM:604562; Ensembl ENSG00000100813; UniProt Q9UKV3 ACIN1; UniProt B2RTT4 ACIN1; UniProt B4DQZ7; hgnc HGNC:17066. Original Kegg Entry Description for “ACIN1, ACINUS, ACN, DKFZp667N107, KIAA0670, fSAP152”: apoptotic chromatin condensation inducer 1
- RNPS1: symbol qual_RNPS1; KEGG hsa:10921; GeneID 10921; OMIM:606447; Ensembl ENSG00000205937; UniProt Q15287 RNPS1; UniProt D3DU92; hgnc HGNC:10080. Original Kegg Entry Description for “RNPS1, E5.1, MGC117332”: RNA binding protein S1, serine-rich domain
- SAP18: symbol qual_SAP18; KEGG hsa:10284; GeneID 10284; OMIM:602949; Ensembl ENSG00000150459; UniProt O00422 SAP18; hgnc HGNC:10530. Original Kegg Entry Description for “SAP18, 2HOR0202, MGC27131, SAP18P”: Sin3A-associated protein, 18kDa
- SRRM1: symbol qual_SRRM1; KEGG hsa:10250; GeneID 10250; OMIM:605975; Ensembl ENSG00000133226; UniProt Q8IYB3 SRRM1; hgnc HGNC:16638. Original Kegg Entry Description for “SRRM1, 160-KD, MGC39488, POP101, SRM160”: serine/arginine repetitive matrix 1
- mRNA surveillance pathway: symbol qual_mRNA_surveillance_pathway; KEGG hsa03015; GO:0071028. Original Kegg Entry mRNA surveillance pathway - Homo sapiens (human)
- NXF: symbol qual_NXF; KEGG hsa:10482; KEGG hsa:55998; KEGG hsa:56000; KEGG hsa:56001; KEGG hsa:728343; GeneID 10482; GeneID 55998; GeneID 56000. Original Kegg Entry Description for “NXF1, DKFZp667O0311, MEX67, TAP”: nuclear RNA export factor 1 Description for “NXF5”: nuclear RNA export factor 5 Description for “NXF3”: nuclear RNA export factor 3 Description for “NXF2, CT39, FLJ20416, NXF2B, TAPL-2”: nuclear RNA export factor 2 Description for “NXF2B, DKFZp686N2036, FLJ20416, FLJ54838, FLJ98203, NXF2, bA353J17.1”: nuclear RNA export factor 2B
- PNN: symbol qual_PNN; KEGG hsa:5411; GeneID 5411; OMIM:603154; Ensembl ENSG00000100941; UniProt Q9H307 PNN; hgnc HGNC:9162. Original Kegg Entry Description for “PNN, DRS, DRSP, SDK3, memA”: pinin, desmosome associated protein
- THOC4: symbol qual_THOC4; KEGG hsa:10189; GeneID 10189; OMIM:604171; Ensembl ENSG00000183684; UniProt Q86V81 ALYREF; UniProt E9PB61; hgnc HGNC:19071. Original Kegg Entry Description for “THOC4, ALY, ALY/REF, BEF, REF, ALYREF”: THO complex 4
- NXT: symbol qual_NXT; KEGG hsa:29107; KEGG hsa:55916; GeneID 29107; GeneID 55916; OMIM:605811; OMIM:300320; Ensembl ENSG00000132661; Ensembl ENSG00000101888. Original Kegg Entry Description for “NXT1, MTR2, P15”: NTF2-like export factor 1 Description for “NXT2, P15-2”: nuclear transport factor 2-like export factor 2
- NUPL1: symbol qual_NUPL1; KEGG hsa:9818; GeneID 9818; OMIM:607615; Ensembl ENSG00000139496; UniProt Q9BVL2 NUP58; UniProt A6NI12 NUP58; hgnc HGNC:20261. Original Kegg Entry Description for “NUPL1, KIAA0410, PRO2463”: nucleoporin like 1
- NUP205: symbol qual_NUP205; KEGG hsa:23165; GeneID 23165; Ensembl ENSG00000155561; UniProt Q92621 NUP205; hgnc HGNC:18658. Original Kegg Entry Description for “NUP205, C7orf14”: nucleoporin 205kDa
- NUP188: symbol qual_NUP188; KEGG hsa:23511; GeneID 23511; Ensembl ENSG00000095319; UniProt Q5SRE5 NUP188; hgnc HGNC:17859. Original Kegg Entry Description for “NUP188, FLJ21639, KIAA0169”: nucleoporin 188kDa
- NUP62: symbol qual_NUP62; KEGG hsa:23636; GeneID 23636; OMIM:605815; Ensembl ENSG00000213024; UniProt P37198 NUP62; hgnc HGNC:8066. Original Kegg Entry Description for “NUP62, DKFZp547L134, FLJ20822, FLJ43869, IBSN, MGC841, SNDI, p62”: nucleoporin 62kDa
- TPR: symbol qual_TPR; KEGG hsa:7175; GeneID 7175; OMIM:189940; Ensembl ENSG00000047410; UniProt P12270 TPR; UniProt Q99968 TPR; hgnc HGNC:12017. Original Kegg Entry Description for “TPR”: translocated promoter region (to activated MET oncogene)
- NUP153: symbol qual_NUP153; KEGG hsa:9972; GeneID 9972; OMIM:603948; Ensembl ENSG00000124789; UniProt P49790 NUP153; hgnc HGNC:8062. Original Kegg Entry Description for “NUP153, HNUP153, N153”: nucleoporin 153kDa
- NUP93: symbol qual_NUP93; KEGG hsa:9688; GeneID 9688; Ensembl ENSG00000102900; UniProt Q8N1F7 NUP93; UniProt B3KPQ8 NUP93; hgnc HGNC:28958. Original Kegg Entry Description for “NUP93, KIAA0095, MGC21106”: nucleoporin 93kDa
- NUP54: symbol qual_NUP54; KEGG hsa:53371; GeneID 53371; OMIM:607607; Ensembl ENSG00000138750; UniProt Q7Z3B4 NUP54; hgnc HGNC:17359. Original Kegg Entry Description for “NUP54, MGC13407”: nucleoporin 54kDa
- NUP50: symbol qual_NUP50; KEGG hsa:10762; GeneID 10762; OMIM:604646; Ensembl ENSG00000093000; UniProt Q9UKX7 NUP50; hgnc HGNC:8065. Original Kegg Entry Description for “NUP50, MGC39961, NPAP60, NPAP60L”: nucleoporin 50kDa
- NUP155: symbol qual_NUP155; KEGG hsa:9631; GeneID 9631; OMIM:606694; Ensembl ENSG00000113569; UniProt O75694 NUP155; hgnc HGNC:8063. Original Kegg Entry Description for “NUP155, KIAA0791, N155”: nucleoporin 155kDa
- SENP2: symbol qual_SENP2; KEGG hsa:59343; GeneID 59343; OMIM:608261; Ensembl ENSG00000163904; UniProt Q9HC62 SENP2; hgnc HGNC:23116; EC 3.4.22.-. Original Kegg Entry Description for “SENP2, AXAM2, DKFZp762A2316, KIAA1331, SMT3IP2”: SUMO1/sentrin/SMT3 specific peptidase 2
- NUP98: symbol qual_NUP98; KEGG hsa:4928; GeneID 4928; OMIM:601021; Ensembl ENSG00000110713; UniProt P52948 NUP98; hgnc HGNC:8068. Original Kegg Entry Description for “NUP98, ADIR2, NUP196, NUP96”: nucleoporin 98kDa
- NUP37: symbol qual_NUP37; KEGG hsa:79023; GeneID 79023; OMIM:609264; Ensembl ENSG00000075188; UniProt Q8NFH4 NUP37; hgnc HGNC:29929. Original Kegg Entry Description for “NUP37, FLJ22618, MGC5585, p37”: nucleoporin 37kDa
- SEC13: symbol qual_SEC13; KEGG hsa:6396; GeneID 6396; OMIM:600152; Ensembl ENSG00000157020; UniProt P55735 SEC13; UniProt A8MV37 SEC13; hgnc HGNC:10697. Original Kegg Entry Description for “SEC13, D3S1231E, SEC13L1, SEC13R, npp-20”: SEC13 homolog (S. cerevisiae)
- NUP160: symbol qual_NUP160; KEGG hsa:23279; GeneID 23279; OMIM:607614; Ensembl ENSG00000030066; UniProt Q12769 NUP160; hgnc HGNC:18017. Original Kegg Entry Description for “NUP160, DKFZp686M14102, MGC150678, MGC150679”: nucleoporin 160kDa
- NUP107: symbol qual_NUP107; KEGG hsa:57122; GeneID 57122; OMIM:607617; Ensembl ENSG00000111581; UniProt P57740 NUP107; hgnc HGNC:29914. Original Kegg Entry Description for “NUP107, NUP84”: nucleoporin 107kDa
- NUP85: symbol qual_NUP85; KEGG hsa:79902; GeneID 79902; OMIM:170285; Ensembl ENSG00000125450; UniProt Q9BW27 NUP85; hgnc HGNC:8734. Original Kegg Entry Description for “NUP85, FLJ12549, Nup75”: nucleoporin 85kDa
- SEH1L: symbol qual_SEH1L; KEGG hsa:81929; GeneID 81929; OMIM:609263; Ensembl ENSG00000085415; UniProt Q96EE3 SEH1L; hgnc HGNC:30379. Original Kegg Entry Description for “SEH1L, SEC13L, SEH1A, SEH1B, Seh1”: SEH1-like (S. cerevisiae)
- RAE1: symbol qual_RAE1; KEGG hsa:8480; GeneID 8480; OMIM:603343; Ensembl ENSG00000101146; UniProt P78406 RAE1; UniProt A8K882 RAE1; hgnc HGNC:9828. Original Kegg Entry Description for “RAE1, FLJ30608, MGC117333, MGC126076, MGC126077, MIG14, MRNP41, Mnrp41, dJ481F12.3, dJ800J21.1”: RAE1 RNA export 1 homolog (S. pombe)
- NUP43: symbol qual_NUP43; KEGG hsa:348995; GeneID 348995; OMIM:608141; Ensembl ENSG00000120253; UniProt Q8NFH3 NUP43; UniProt Q8TEA6; hgnc HGNC:21182. Original Kegg Entry Description for “NUP43, FLJ13287, bA350J20.1, p42”: nucleoporin 43kDa
- NUP133: symbol qual_NUP133; KEGG hsa:55746; GeneID 55746; OMIM:607613; Ensembl ENSG00000069248; UniProt Q8WUM0 NUP133; hgnc HGNC:18016. Original Kegg Entry Description for “NUP133, FLJ10814, MGC21133, hNUP133”: nucleoporin 133kDa
- NUP210: symbol qual_NUP210; KEGG hsa:23225; KEGG hsa:91181; GeneID 23225; GeneID 91181; OMIM:607703; Ensembl ENSG00000132182; Ensembl ENSG00000143552; UniProt Q8TEM1 NUP210. Original Kegg Entry Description for “NUP210, FLJ22389, GP210, KIAA0906, POM210”: nucleoporin 210kDa Description for “NUP210L, RP11-144B19.1”: nucleoporin 210kDa-like
- POM121: symbol qual_POM121; KEGG hsa:100101267; KEGG hsa:94026; KEGG hsa:9883; GeneID 100101267; GeneID 94026; GeneID 9883; Ensembl ENSG00000135213; Ensembl ENSG00000158553. Original Kegg Entry Description for “POM121C, DKFZp586P2220, DKFZp779K1713, FLJ43877, FLJ45082, MGC163459, MGC163461, POM121-2”: POM121 membrane glycoprotein C Description for “POM121L2, POM121-L, POM121L”: POM121 membrane glycoprotein-like 2 Description for “POM121, DKFZp586G1822, DKFZp586P2220, FLJ41820, KIAA0618, MGC3792, POM121A”: POM121 membrane glycoprotein
- TMEM48: symbol qual_TMEM48; KEGG hsa:55706; GeneID 55706; OMIM:610115; Ensembl ENSG00000058804; UniProt Q9BTX1 NDC1; UniProt B4DHA3 NDC1; hgnc HGNC:25525. Original Kegg Entry Description for “TMEM48, FLJ10407, FLJ12556, FLJ34120, NDC1, NET3”: transmembrane protein 48
- NUP214: symbol qual_NUP214; KEGG hsa:8021; GeneID 8021; OMIM:114350; Ensembl ENSG00000126883; UniProt P35658 NUP214; hgnc HGNC:8064. Original Kegg Entry Description for “NUP214, CAIN, CAN, D9S46E, MGC104525, N214”: nucleoporin 214kDa
- NUP88: symbol qual_NUP88; KEGG hsa:4927; GeneID 4927; OMIM:602552; Ensembl ENSG00000108559; UniProt Q99567 NUP88; hgnc HGNC:8067. Original Kegg Entry Description for “NUP88, MGC8530”: nucleoporin 88kDa
- RANBP2: symbol qual_RANBP2; KEGG hsa:5903; GeneID 5903; OMIM:601181; Ensembl ENSG00000153201; UniProt P49792 RANBP2; hgnc HGNC:9848. Original Kegg Entry Description for “RANBP2, ANE1, IIAE3, NUP358, TRP1, TRP2”: RAN binding protein 2
- UBE2I: symbol qual_UBE2I; KEGG hsa:7329; GeneID 7329; OMIM:601661; Ensembl ENSG00000103275; UniProt P63279 UBE2I; UniProt A8K503; hgnc HGNC:12485; EC 6.3.2.19. Original Kegg Entry Description for “UBE2I, C358B7.1, P18, UBC9”: ubiquitin-conjugating enzyme E2I
- RANGAP1: symbol qual_RANGAP1; KEGG hsa:5905; GeneID 5905; OMIM:602362; Ensembl ENSG00000100401; UniProt P46060 RANGAP1; hgnc HGNC:9854. Original Kegg Entry Description for “RANGAP1, Fug1, KIAA1835, MGC20266, SD”: Ran GTPase activating protein 1
- SUMO: symbol qual_SUMO; KEGG hsa:100130966; KEGG hsa:387082; KEGG hsa:6612; KEGG hsa:6613; KEGG hsa:7341; GeneID 387082; GeneID 6612; GeneID 6613. Original Kegg Entry Description for “SUMO4, IDDM5, SMT3H4, SUMO-4, dJ281H8.4”: SMT3 suppressor of mif two 3 homolog 4 (S. cerevisiae) Description for “SUMO3, SMT3A, SMT3H1, SUMO-3, Smt3B”: SMT3 suppressor of mif two 3 homolog 3 (S. cerevisiae) Description for “SUMO2, HSMT3, MGC117191, SMT3B, SMT3H2, SUMO3, Smt3A”: SMT3 suppressor of mif two 3 homolog 2 (S. cerevisiae) Description for “SUMO1, DAP1, GMP1, OFC10, PIC1, SENP2, SMT3, SMT3C, SMT3H3, UBL1”: SMT3 suppressor of mif two 3 homolog 1 (S. cerevisiae)